SLITRK2
Organism: Pan troglodytes

Ligands in cell-cell communication lists:
- PTPRD: listed by ConnectomeDB2025; inferred from the human pair; PMID 23345436, 25989451
- PTPRS: listed by ConnectomeDB2025; inferred from the human pair; PMID 23345436